Lipoate biosynthesis in Aliamphritea ceti KCTC 42154

Genome GCF_024347215.1 (Gammaproteobacteria); 3 of 3 orthologous groups present.

- LipA, Lipoate synthase (COG0320; EC 2.8.1.8): OCU49_RS04940 (WP_261843873.1, 324 aa), OCU49_RS16650 (WP_261841681.1, 340 aa)
- LipB, Lipoate-protein ligase B (COG0321; EC 2.3.1.181): OCU49_RS04935 (WP_261843872.1, 228 aa)
- LplA, Lipoate-protein ligase A (COG0095; EC 6.3.1.20): OCU49_RS06510 (WP_261844174.1, 248 aa)
